Organism: Thiohalorhabdus denitrificans. Proteins placed by automatic annotation (unreviewed entries).

Sub-pathway: malonyl-CoA from acetyl-CoA
Step 1 of 1: biotin carboxylase (EC 6.3.4.14). Genes: SAMN05661077_0700 (A0A0P9C441)
  N(6)-biotinyl-L-lysyl-[protein] + hydrogencarbonate + ATP = N(6)-carboxybiotinyl-L-lysyl-[protein] + ADP + phosphate + H(+) [RHEA:13501]
Step 1 of 1: acetyl-CoA carboxytransferase (EC 2.1.3.15). Genes: accD (SAMN05661077_2663, A0A0P9CBX9), accA (SAMN05661077_2443, A0A0P9ESS3)
  N(6)-carboxybiotinyl-L-lysyl-[protein] + acetyl-CoA = N(6)-biotinyl-L-lysyl-[protein] + malonyl-CoA [RHEA:54728]

Pathway: malonyl-CoA biosynthesis (lipid metabolism) in Thiohalorhabdus denitrificans.
